Organism: Gluconobacter aidae. Proteins placed by automatic annotation (unreviewed entries).

Member: 4-hydroxybenzoate polyprenyltransferase (EC 2.5.1.39). Genes: ubiA (GFJ39_03205, A0A7X1VM28)
  all-trans-octaprenyl diphosphate + 4-hydroxybenzoate = 4-hydroxy-3-(all-trans-octaprenyl)benzoate + diphosphate [RHEA:27782]
Member: 2-methoxy-6-polyprenyl-1,4-benzoquinol methylase (EC 2.1.1.201); demethylmenaquinone methyltransferase (EC 2.1.1.163). Genes: ubiE (GFJ39_01135, A0A7X1VNC2)
  a 2-methoxy-6-(all-trans-polyprenyl)benzene-1,4-diol + S-adenosyl-L-methionine = a 5-methoxy-2-methyl-3-(all-trans-polyprenyl)benzene-1,4-diol + S-adenosyl-L-homocysteine + H(+) [RHEA:28286]
  a 2-demethylmenaquinol + S-adenosyl-L-methionine = a menaquinol + S-adenosyl-L-homocysteine + H(+) [RHEA:42640]
Member: 3-demethylubiquinol 3-O-methyltransferase (EC 2.1.1.64); 2-polyprenyl-6-hydroxyphenol methylase (EC 2.1.1.222). Genes: ubiG (GFJ39_00935, A0A7X1SML4)
  a 3-demethylubiquinol + S-adenosyl-L-methionine = a ubiquinol + S-adenosyl-L-homocysteine + H(+) [RHEA:44380]
  a 3-(all-trans-polyprenyl)benzene-1,2-diol + S-adenosyl-L-methionine = a 2-methoxy-6-(all-trans-polyprenyl)phenol + S-adenosyl-L-homocysteine + H(+) [RHEA:31411]
Other members. Genes: GFJ39_02205 (A0A7X1VLV8), ubiM (GFJ39_08065, A0A7X1VNC9)

Pathway: ubiquinone biosynthesis (cofactor biosynthesis) in Gluconobacter aidae.
